GDP-alpha-D-mannose biosynthesis in Suhomyces tanzawaensis NRRL Y-17324

Class: Nucleotide-sugar biosynthesis. Proteins placed by automatic annotation (unreviewed entries).

Sub-pathway: alpha-D-mannose 1-phosphate from D-fructose 6-phosphate
Step 1 of 2: mannose-6-phosphate isomerase (EC 5.3.1.8). Genes: CANTADRAFT_4365 (A0A1E4SS67)
  D-mannose 6-phosphate = D-fructose 6-phosphate [RHEA:12356]
Step 2 of 2: phosphomannomutase (EC 5.4.2.8). Genes: CANTADRAFT_56354 (A0A1E4SDE7)
  alpha-D-mannose 1-phosphate = D-mannose 6-phosphate [RHEA:11140]

Sub-pathway: GDP-alpha-D-mannose from alpha-D-mannose 1-phosphate (GTP route)
Step 1 of 1: mannose-1-phosphate guanylyltransferase (EC 2.7.7.13). Genes: CANTADRAFT_20308 (A0A1E4SMI6)
  alpha-D-mannose 1-phosphate + GTP + H(+) = GDP-alpha-D-mannose + diphosphate [RHEA:15229]
